Phagosome - Nicotiana sylvestris (wood tobacco)
KEGG pathway nsy04145
Organism: Nicotiana sylvestris (wood tobacco) (Eukaryotes > Plants > Eudicots > Nightshade family)
The steps and any description are KEGG's general ones. This genome's genes are matched to them by orthology.
Class: Cellular Processes > Transport and catabolism

Phagocytosis is the process of taking in relatively large particles by a cell, and is a central mechanism in the tissue remodeling, inflammation, and defense against infectious agents. A phagosome is formed when the specific receptors on the phagocyte surface recognize ligands on the particle surface. After formation, nascent phagosomes progressively acquire digestive characteristics. This maturation of phagosomes involves regulated interaction with the other membrane organelles, including recycling endosomes, late endosomes and lysosomes. The fusion of phagosomes and lysosomes releases toxic products that kill most bacteria and degrade them into fragments. However, some bacteria have strategies to escape the bactericidal mechanisms associated with phagocytosis and survive within host phagocytes.

[Interactions and regulation (reference wiring, genes placed by orthology)]
- Key: -> activation, -| inhibition, => induced expression, =| repressed expression, --- binding, -+- dissociation, ..> indirect effect, -/- lost interaction, ... state change.
- 104215016 [RAB5A] group (104215016 [RAB5A], 104230339 [RAB5A], 104235043 [RAB5A], 104246463 [RAB5A], 104247098 [RAB5A]) --- 104247926 [PIK3C3]
- 104213240 [RAB7A] group (104213240 [RAB7A], 104215508 [RAB7A], 104215903 [RAB7A], 104246417 [RAB7A], 104248818 [RAB7A], 104249964 [RAB7A]) --- the complex of 104213357 [TUBA] group (104213357 [TUBA], 104217593 [TUBA], 104228413 [TUBA], 104233582 [TUBA], 104235413 [TUBA], 104237651 [TUBA]) + 104210220 [TUBB] group (104210220 [TUBB], 104210380 [TUBB], 104215786 [TUBB], 104216323 [TUBB], 104218835 [TUBB], 104220410 [TUBB], 104239709 [TUBB], 104240750 [TUBB], 104241524 [TUBB], 104248507 [TUBB])
- 104213357 [TUBA] group --- 104210220 [TUBB] group

[Genes]
- 104223654: dynamin-2A-like [K01528; EC 3.6.5.5]
- 104239126: dynamin-2A-like isoform X1 [K01528; EC 3.6.5.5]
- 104213208: syntaxin-81-like isoform X1 [K08492]
- 104217349: 25.3 kDa vesicle transport protein SEC22-1-like isoform X1 [K08517]
- 104241516: 25.3 kDa vesicle transport protein SEC22-1-like [K08517]
- 104249379: 25.3 kDa vesicle transport protein SEC22-1 isoform X1 [K08517]
- 104249668: 25.3 kDa vesicle transport protein SEC22-1 [K08517]
- 104245762: vacuolar protein sorting-associated protein 9A-like isoform X1 [K20131]
- 104215016: ras-related protein RHN1-like isoform X1 [K07887, K07888]
- 104230339: ras-related protein RHN1 [K07887, K07889]
- 104235043: ras-related protein RABF1 [K07887, K07889]
- 104246463: ras-related protein Rab5 [K07887, K07889]
- 104247098: ras-related protein RABF2a [K07887]
- 104247926: phosphatidylinositol 3-kinase, root isoform isoform X1 [K00914; EC 2.7.1.137]
- 104219046: V-type proton ATPase catalytic subunit A-like [K02145; EC 7.1.2.2]
- 104230295: V-type proton ATPase catalytic subunit A [K02145; EC 7.1.2.2]
- 104213056: V-type proton ATPase subunit B2 isoform X1 [K02147]
- 104232107: V-type proton ATPase subunit B2-like [K02147]
- 104243934: V-type proton ATPase subunit B 2 [K02147]
- 104234953: V-type proton ATPase subunit C [K02148]
- 104235004: V-type proton ATPase subunit D-like [K02149]
- 104245382: V-type proton ATPase subunit D-like [K02149]
- 104223122: V-type proton ATPase subunit E-like [K02150]
- 104228646: V-type proton ATPase subunit E [K02150]
- 104231946: V-type proton ATPase subunit E-like [K02150]
- 104236705: V-type proton ATPase subunit E-like [K02150]
- 104226499: V-type proton ATPase subunit F-like isoform X1 [K02151]
- 104234331: V-type proton ATPase subunit F [K02151]
- 104242775: V-type proton ATPase subunit F isoform X2 [K02151]
- 104221459: V-type proton ATPase subunit G 2 [K02152]
- 104223321: V-type proton ATPase subunit G 1 [K02152]
- 104231546: V-type proton ATPase subunit G-like [K02152]
- 104237817: V-type proton ATPase subunit e1 [K02153]
- 104238892: V-type proton ATPase subunit e1-like [K02153]
- 104244559: V-type proton ATPase subunit e1-like [K02153]
- 104211733: V-type proton ATPase subunit a1-like [K02154]
- 104220432: V-type proton ATPase subunit a2-like [K02154]
- 104234171: V-type proton ATPase subunit a2 [K02154]
- 104242079: V-type proton ATPase subunit a1-like [K02154]
- 104216714: V-type proton ATPase subunit d2 [K02146]
- 104237547: V-type proton ATPase subunit d2-like isoform X1 [K02146]
- 104227474: V-type proton ATPase subunit H-like [K02144]
- 104239628: V-type proton ATPase subunit H [K02144]
- 104210305: V-type proton ATPase 16 kDa proteolipid subunit [K02155]
- 104211542: V-type proton ATPase 16 kDa proteolipid subunit [K02155]
- 104221188: V-type proton ATPase subunit c2 [K02155]
- 104239062: V-type proton ATPase subunit c2 [K02155]
- 104249375: V-type proton ATPase 16 kDa proteolipid subunit [K02155]
- 104250106: V-type proton ATPase 16 kDa proteolipid subunit [K02155]
- 104226536: V-type proton ATPase subunit c''1-like [K03661]
- 104245157: V-type proton ATPase subunit c''1 [K03661]
- 104233205: vacuolar fusion protein MON1 homolog isoform X1 [K20195]
- 104244651: vacuolar fusion protein MON1 homolog isoform X2 [K20195]
- 104221107: vacuolar fusion protein CCZ1 homolog B-like isoform X1 [K27045]
- 104213240: ras-related protein RABG3f [K07897; EC 3.6.5.2]
- 104215508: ras-related protein Rab7-like [K07897; EC 3.6.5.2]
- 104215903: ras-related protein Rab7 isoform X1 [K07897; EC 3.6.5.2]
- 104246417: ras-related protein Rab7-like [K07897; EC 3.6.5.2]
- 104248818: ras-related protein Rab7-like [K07897; EC 3.6.5.2]
- 104249964: ras-related protein Rab7 [K07897; EC 3.6.5.2]
- 104226539: uncharacterized protein [K10418]
- 104229148: uncharacterized protein [K10418]
- 104231336: uncharacterized protein isoform X1 [K10418]
- 104233016: uncharacterized protein [K10418]
- 104236043: uncharacterized protein [K10418]
- 104246686: dynein light chain 1, cytoplasmic-like [K10418]
- 104248166: uncharacterized protein [K10418]
- 104213357: tubulin alpha-2 chain-like [K07374]
- 104217593: tubulin alpha-5 chain [K07374]
- 104228413: tubulin alpha-3 chain-like [K07374]
- 104233582: tubulin alpha chain-like [K07374]
- 104235413: tubulin alpha-3 chain [K07374]
- 104237651: tubulin alpha chain [K07374]
- 104210220: tubulin beta-5 chain-like [K07375]
- 104210380: tubulin beta-1 chain [K07375]
- 104215786: tubulin beta-8 chain-like [K07375]
- 104216323: tubulin beta-2 chain-like [K07375]
- 104218835: tubulin beta-1 chain [K07375]
- 104220410: tubulin beta-1 chain [K07375]
- 104239709: tubulin beta-3 chain [K07375]
- 104240750: tubulin beta-2 chain-like [K07375]
- 104241524: tubulin beta-2 chain [K07375]
- 104248507: tubulin beta-1 chain-like [K07375]
- 104226775: vacuolar sorting protein 39 [K20183]
- 104223137: vacuolar protein-sorting-associated protein 11 homolog [K20179]
- 104235129: vacuolar protein sorting-associated protein 41 homolog [K20184]
- 104236485: vacuolar protein sorting-associated protein 41 homolog [K20184]
- 104237844: protein VACUOLELESS1 [K20180]
- 104238972: vacuolar sorting protein 18 [K20181]
- 104233793: vacuolar protein-sorting-associated protein 33 homolog [K20182]
- 104210552: putative 1-phosphatidylinositol-3-phosphate 5-kinase FAB1D [K00921; EC 2.7.1.150]
- 104215821: putative 1-phosphatidylinositol-3-phosphate 5-kinase FAB1D isoform X1 [K00921; EC 2.7.1.150]
- 104217585: 1-phosphatidylinositol-3-phosphate 5-kinase FAB1B-like isoform X1 [K00921; EC 2.7.1.150]
- 104217993: 1-phosphatidylinositol-3-phosphate 5-kinase FAB1B isoform X1 [K00921; EC 2.7.1.150]
- 104225960: 1-phosphatidylinositol-3-phosphate 5-kinase FAB1B-like [K00921; EC 2.7.1.150]
- 104233812: putative 1-phosphatidylinositol-3-phosphate 5-kinase FAB1C [K00921; EC 2.7.1.150]
- 104237244: putative 1-phosphatidylinositol-3-phosphate 5-kinase FAB1C [K00921; EC 2.7.1.150]
- 104235278: cathepsin B-like protease 2 [K01363; EC 3.4.22.1]
- 104235279: cathepsin B-like protease 3 [K01363; EC 3.4.22.1]
- 104220524: uncharacterized protein [K10956]
- 104224590: preprotein translocase subunit SCY1, chloroplastic-like [K10956]
- 104247866: uncharacterized protein [K10956]
- 104222319: protein transport protein Sec61 subunit beta-like [K09481]
- 104237700: protein transport protein Sec61 subunit beta [K09481]
- 104249254: protein transport protein Sec61 subunit beta-like [K09481]
- 104213853: protein transport protein Sec61 subunit gamma-1 [K07342]
- 104228579: protein transport protein Sec61 subunit gamma-1 isoform X1 [K07342]
- 104229263: protein transport protein Sec61 subunit gamma-1 [K07342]
- 104232563: calreticulin-3-like [K08057]
- 104234366: calreticulin-3-like [K08057]
- 104249802: calreticulin [K08057]
- 104239286: calnexin homolog 1-like [K08054]
- 104243236: calnexin homolog 1-like [K08054]
- 104230985: rac-like GTP-binding protein ARAC7 [K04392]
- 104231197: rac-like GTP-binding protein 5 [K04392]
- 104233817: uncharacterized protein [K04392]
- 104234318: rac-like GTP-binding protein 3 [K04392]
- 104235027: rac-like GTP-binding protein 5 [K04392]
- 104237296: rac-like GTP-binding protein 5 [K04392]
- 104238286: rac-like GTP-binding protein RHO1 [K04392]
- 104240356: rac-like GTP-binding protein RHO1 [K04392]
- 104241336: rac-like GTP-binding protein RAC13 [K04392]
- 104243970: rac-like GTP-binding protein RHO1 [K04392]
- 104227290: beclin-1-like protein [K08334]
- 104242246: vacuolar protein sorting 38 isoform X1 [K21249]
- 104238928: serine/threonine-protein kinase VPS15 [K08333; EC 2.7.11.1]
- 104211365: autophagy-related protein 8C-like isoform X1 [K08341]
- 104211776: autophagy-related protein 8f-like [K08341]
- 104213534: autophagy-related protein 8i [K08341]
- 104214507: autophagy-related protein 8C-like [K08341]
- 104218890: autophagy-related protein 8C-like isoform X1 [K08341]
- 104230643: autophagy-related protein 8C-like [K08341]
- 104242348: autophagy-related protein 8f [K08341]
- 104213598: cysteine protease ATG4-like isoform X1 [K08342; EC 3.4.22.-]
- 104221597: autophagy protein 5 [K08339]
- 104232999: ubiquitin-like protein ATG12 [K08336]
- 104228978: autophagy-related protein 16 [K17890]
- 104248833: ubiquitin-like modifier-activating enzyme atg7 [K08337]
- 104213600: autophagy-related protein 3-like [K08343]
- 104242299: autophagy-related protein 3 [K08343]
- 104210280: putative vesicle-associated membrane protein 726 [K08515]
- 104211969: vesicle-associated membrane protein 722-like [K08515]
- 104219032: putative vesicle-associated membrane protein 726 [K08515]
- 104220162: vesicle-associated membrane protein 727 [K08515]
- 104226719: vesicle-associated membrane protein 722 [K08515]
- 104232533: vesicle-associated membrane protein 724 [K08515]
- 104235693: vesicle-associated membrane protein 721 [K08515]
- 104237012: vesicle-associated membrane protein 714 isoform X1 [K08515]
- 104247009: vesicle-associated membrane protein 711-like [K08515]
- 104247672: vesicle-associated membrane protein 711 [K08515]
- 104248094: vesicle-associated membrane protein 721-like isoform X2 [K08515]
- 104249017: uncharacterized protein [K22644]
